Organism: Oryza sativa ssp. indica
Source: MapMan bin assignment (PLAZA 5.0)

Ligase forming carbon-oxygen bond (6):
OsR498G0510123500.01, OsR498G0203105400.01, OsR498G0510123300.01, OsR498G0203106000.01, OsR498G0713989500.01, OsR498G0509873600.01

Ligase forming carbon-sulfur bond (5):
OsR498G0101682500.01, OsR498G0101770600.01, OsR498G0611658100.01, OsR498G0509672600.01, OsR498G1120351100.01

Ligase forming carbon-nitrogen bond (1):
OsR498G0204723800.01

MapMan bin: Enzyme classification > EC_6 ligases
Identifier: 50.6
Parent bin: Enzyme classification
Child terms with annotated genes: Enzyme classification > EC_6 ligases > EC_6.1 ligase forming carbon-oxygen bond (6); Enzyme classification > EC_6 ligases > EC_6.2 ligase forming carbon-sulfur bond (5); Enzyme classification > EC_6 ligases > EC_6.3 ligase forming carbon-nitrogen bond (1)
